Membrane Metabolism in Chlamydia trachomatis 434 Bu
Subsystem of EMBL GEMs Chlamydia trachomatis 434 Bu, a genome-scale metabolic model of Chlamydia trachomatis 434 Bu. It holds 9 reactions.
The model file names no subsystems; reactions are grouped by the subsystem or pathway that their identifiers have in BiGG, VMH, KEGG or MetaCyc, so a group may be only a fragment of its pathway.

- 3 H+ + (S)-Methylmalonyl-CoA + 2 NADPH + Arachidic acid -> CO2 + CoA + H2O + 2 NADP+ + Methyl behenic acid in the cytosol. FASm220, no gene assigned.
- 3 H+ + (S)-Methylmalonyl-CoA + 2 NADPH + Methyl behenic acid -> CO2 + CoA + H2O + 2 NADP+ + Dimethyl lignoceric acid in the cytosol. FASm240, no gene assigned.
- 3 H+ + (S)-Methylmalonyl-CoA + 2 NADPH + Dimethyl lignoceric acid -> CO2 + CoA + H2O + 2 NADP+ + Tri-methyl hexacosanoate in the cytosol. FASm260, no gene assigned.
- 3 H+ + (S)-Methylmalonyl-CoA + 2 NADPH + Tri-methyl hexacosanoate -> CO2 + CoA + H2O + 2 NADP+ + Tetra-methyl octacosanoate in the cytosol. FASm280, no gene assigned.
- 2 H+ + 2 Tetra-methyl octacosanoate + Phthiocerol A -> 2 H2O + Phthiocerol dimycocerosate A (Mtb) in the cytosol. PDIMAS, no gene assigned.
- 14 H+ + 2 Malonyl-CoA + 2 (S)-Methylmalonyl-CoA + 10 NADPH + Eicosanoyl-ACP (n-C20:0) -> 2 CO2 + 4 CoA + 5 H2O + 10 NADP+ + Phthiocerol precursor bound ACP in the cytosol. PREPTHS, no gene assigned.
- H2O + Phthiocerol precursor bound ACP -> Acyl carrier protein + H+ + Phthiocerol precursor in the cytosol. PREPHACPH, no gene assigned.
- H+ + Phthiocerol precursor -> CO2 + Phthiodolone in the cytosol. PHTHDLS, no gene assigned.
- S-Adenosyl-L-methionine + NADPH + Phthiodolone -> S-Adenosyl-L-homocysteine + NADP+ + Phthiocerol A in the cytosol. PHTHS, no gene assigned.